L-alanine degradation via dehydrogenase pathway in Anoxybacteroides amylolyticum

Class: Amino-acid degradation. Proteins placed by automatic annotation (unreviewed entries).

Sub-pathway: NH(3) and pyruvate from L-alanine
Step 1 of 1: alanine dehydrogenase (EC 1.4.1.1). Genes: ald (GFC30_290, A0A160F2P9)
  L-alanine + NAD(+) + H2O = pyruvate + NH4(+) + NADH + H(+) [RHEA:18405]
